A KEGG organism pathway
Organism: Candidatus Izimoplasma sp. HR1 (Prokaryotes > Bacteria > Mycoplasmatota > Izemoplasma)
Derived from the reference map by orthology, which does not show that the pathway is active here.

Interactions and regulation (reference wiring, genes placed by orthology)
- Key: -> activation, -| inhibition, => induced expression, =| repressed expression, --- binding, -+- dissociation, ..> indirect effect, -/- lost interaction, ... state change.
- nifS -> thiI

Genes
- nifS (KQ51_01792): Cysteine desulfurase [K04487; EC 2.8.1.7]
- mnmA (KQ51_01434): tRNA-specific 2-thiouridylase MnmA [K00566; EC 2.8.1.13]
- thiI (KQ51_00836): putative tRNA sulfurtransferase [K03151; EC 2.8.1.4]

This pathway is Sulfur relay system - Candidatus Izimoplasma sp. HR1.
KEGG pathway mbj04122
Class: Genetic Information Processing > Folding, sorting and degradation
